# Coenzyme metabolism > tetrahydrofolate metabolism > dihydrofolate synthetase

Organism: Quercus lobata
Source: MapMan bin assignment (PLAZA 5.0)

Genes assigned to this bin (1):
- GLA1 (Folylpolyglutamate synthetase family protein)

Identifier: 7.5.4
Parent bin: Coenzyme metabolism > tetrahydrofolate metabolism
